Organism: Homo sapiens

Components:
PAPSS1 (Bifunctional 3'-phosphoadenosine 5'-phosphosulfate synthase 1, UniProt O43252)
PAPSS2 (Bifunctional 3'-phosphoadenosine 5'-phosphosulfate synthase 2, UniProt O95340)

hu.MAP: huMAP3_00514.1
Evidence: machine learning method evidence used in automatic assertion (ECO:0008004)

Complex: Predicted complex PAPSS1-PAPSS2
Complex Portal accession: CPX-11229